Solute transport > primary active transport > V-type ATPase complex
Physcomitrium patens, MapMan bin assignment (MapMan store resource 542)

Identifier: 24.1.1
Parent bin: Solute transport > primary active transport
Child terms with annotated genes: Solute transport > primary active transport > V-type ATPase complex > membrane V0 subcomplex (17); Solute transport > primary active transport > V-type ATPase complex > peripheral V1 subcomplex (24); Solute transport > primary active transport > V-type ATPase complex > assembly factor (VMA21) (1)

Solute transport > primary active transport > V-type ATPase complex > membrane V0 subcomplex (17):
pp3c1_4370v3.1, pp3c2_36900v3.1, pp3c3_36670v3.1, pp3c3_6480v3.1, pp3c1_1320v3.1, pp3c8_3370v3.1, pp3c7_23040v3.1, pp3c4_24480v3.1, pp3c1_1260v3.1, pp3c26_10750v3.1, pp3c1_4400v3.1, pp3c11_2840v3.1, pp3c4_28040v3.1, pp3c12_23580v3.1, pp3c20_18840v3.1, pp3c13_3420v3.1, pp3c4_7470v3.1

Solute transport > primary active transport > V-type ATPase complex > peripheral V1 subcomplex (24):
- pp3c10_2890v3.1
- pp3c13_14220v3.1
- pp3c14_26090v3.1
- pp3c15_4630v3.1
- pp3c17_22340v3.1
- pp3c17_22370v3.1
- pp3c18_5450v3.1
- pp3c1_26980v3.1
- pp3c20_16000v3.1
- pp3c21_18320v3.1
- pp3c22_17910v3.1
- pp3c23_8330v3.1
- pp3c25_8080v3.1
- pp3c27_320v3.1
- pp3c27_340v3.1
- pp3c2_19490v3.1
- pp3c2_21380v3.1
- pp3c6_17470v3.1
- pp3c6_9410v3.1
- pp3c8_10370v3.1
- pp3c9_8730v3.1
- pp3c9_8980v3.1
- pp3s480_10v3.1
- pp3s480_20v3.1

Solute transport > primary active transport > V-type ATPase complex > assembly factor (VMA21) (1):
pp3c12_11530v3.1
